L-histidine biosynthesis in Lampropedia aestuarii

Class: Amino-acid biosynthesis. Proteins placed by automatic annotation (unreviewed entries).

Sub-pathway: L-histidine from 5-phospho-alpha-D-ribose 1-diphosphate
Step 1 of 9: ATP phosphoribosyltransferase (EC 2.4.2.17). Genes: hisG (E8K88_01875, A0A4S5BY82)
  1-(5-phospho-beta-D-ribosyl)-ATP + diphosphate = 5-phospho-alpha-D-ribose 1-diphosphate + ATP [RHEA:18473]
Step 2 of 9: phosphoribosyl-ATP diphosphatase (EC 3.6.1.31). Genes: hisE (E8K88_01615, A0A4S5BTL1)
  1-(5-phospho-beta-D-ribosyl)-ATP + H2O = 1-(5-phospho-beta-D-ribosyl)-5'-AMP + diphosphate + H(+) [RHEA:22828]
Step 3 of 9: phosphoribosyl-AMP cyclohydrolase (EC 3.5.4.19); phosphoribosyl-ATP diphosphatase (EC 3.6.1.31). Genes: hisI (E8K88_01620, A0A4S5BXI8)
  1-(5-phospho-beta-D-ribosyl)-5'-AMP + H2O = 1-(5-phospho-beta-D-ribosyl)-5-[(5-phospho-beta-D-ribosylamino)methylideneamino]imidazole-4-carboxamide [RHEA:20049]
  1-(5-phospho-beta-D-ribosyl)-ATP + H2O = 1-(5-phospho-beta-D-ribosyl)-5'-AMP + diphosphate + H(+) [RHEA:22828]
Step 4 of 9: 1-(5-phosphoribosyl)-5-[(5-phosphoribosylamino)methylideneamino]imidazole-4-carboxamide isomerase (EC 5.3.1.16). Genes: hisA (E8K88_01635, A0A4S5BSZ6)
  1-(5-phospho-beta-D-ribosyl)-5-[(5-phospho-beta-D-ribosylamino)methylideneamino]imidazole-4-carboxamide = 5-[(5-phospho-1-deoxy-D-ribulos-1-ylimino)methylamino]-1-(5-phospho-beta-D-ribosyl)imidazole-4-carboxamide [RHEA:15469]
Step 5 of 9: imidazole glycerol-phosphate synthase (EC 4.3.2.10). Genes: hisF (E8K88_01625, A0A4V3YXQ2)
  5-[(5-phospho-1-deoxy-D-ribulos-1-ylimino)methylamino]-1-(5-phospho-beta-D-ribosyl)imidazole-4-carboxamide + L-glutamine = D-erythro-1-(imidazol-4-yl)glycerol 3-phosphate + 5-amino-1-(5-phospho-beta-D-ribosyl)imidazole-4-carboxamide + L-glutamate + H(+) [RHEA:24793]
Step 5 of 9: imidazole glycerol-phosphate synthase (EC 4.3.2.10); glutaminase (EC 3.5.1.2). Genes: hisH (E8K88_01640, A0A4S5BY49)
  5-[(5-phospho-1-deoxy-D-ribulos-1-ylimino)methylamino]-1-(5-phospho-beta-D-ribosyl)imidazole-4-carboxamide + L-glutamine = D-erythro-1-(imidazol-4-yl)glycerol 3-phosphate + 5-amino-1-(5-phospho-beta-D-ribosyl)imidazole-4-carboxamide + L-glutamate + H(+) [RHEA:24793]
  L-glutamine + H2O = L-glutamate + NH4(+) [RHEA:15889]
Step 6 of 9: imidazoleglycerol-phosphate dehydratase (EC 4.2.1.19). Genes: hisB (E8K88_01645, A0A4S5C0V4)
  D-erythro-1-(imidazol-4-yl)glycerol 3-phosphate = 3-(imidazol-4-yl)-2-oxopropyl phosphate + H2O [RHEA:11040]
Step 7 of 9: histidinol-phosphate transaminase (EC 2.6.1.9). Genes: hisC (E8K88_03235, A0A4S5BX42)
  L-histidinol phosphate + 2-oxoglutarate = 3-(imidazol-4-yl)-2-oxopropyl phosphate + L-glutamate [RHEA:23744]
Step 9 of 9: histidinol dehydrogenase (EC 1.1.1.23). Genes: hisD (E8K88_01870, A0A4S5BT36)
  L-histidinol + 2 NAD(+) + H2O = L-histidine + 2 NADH + 3 H(+) [RHEA:20641]

Not placed at a step:
Other members. Genes: hisZ (E8K88_17265, A0A4S5BIN7)
